Lipoprotein biosynthesis (N-acyl transfer) in Syntrophus aciditrophicus SB

Class: Protein modification. Proteins placed by automatic annotation (unreviewed entries).

Member: apolipoprotein N-acyltransferase (EC 2.3.1.269). Genes: lnt (SYN_02789, Q2LTK8)
  N-terminal S-1,2-diacyl-sn-glyceryl-L-cysteinyl-[lipoprotein] + a glycerophospholipid = N-acyl-S-1,2-diacyl-sn-glyceryl-L-cysteinyl-[lipoprotein] + a 2-acyl-sn-glycero-3-phospholipid + H(+) [RHEA:48228]
